One subsystem of Path2Models BMID000000142260, a genome-scale metabolic model of Candidatus Nitrosopumilus koreensis AR1: 11 reactions and 13 genes.
The model assigns no subsystems; reactions are grouped by the KEGG pathway of their KEGG reaction, so a group may be only a fragment of its pathway. Arrows are two-way because the pipeline did not curate directions.

reaction | equation | compartment | EC | gene rule | PMID
acetyl-CoA:acetoacetyl-CoA C-acetyltransferase (thioester-hydrolysing, carboxymethyl-forming) | H(+) + CoA + (3S)-3-hydroxy-3-methylglutaryl-CoA(5-) <=> acetoacetyl-CoA(4-) + H2O + acetyl-CoA(4-) | intracellular | 2.3.3.10, 4.1.3.5 | NKOR_RS04510 | -
Acetyl-CoA:acetyl-CoA C-acetyltransferase | CoA + acetoacetyl-CoA(4-) <=> 2 acetyl-CoA(4-) | intracellular | 2.3.1.16, 2.3.1.9 | NKOR_RS08820 | -
Succinate-semialdehyde:NAD+ oxidoreductase | 2 H(+) + NADH(2-) + succinate(2-) <=> 4-oxobutanoate + H2O + NAD(+) | intracellular | 1.2.1.16, 1.2.1.24 | NKOR_RS08700 | -
Succinate-semialdehyde:NADP+ oxidoreductase | 2 H(+) + succinate(2-) + NADPH <=> 4-oxobutanoate + H2O + NADP(+) | intracellular | 1.2.1.16, 1.2.1.79 | NKOR_RS08700 | -
pyruvate:pyruvate acetaldehydetransferase (decarboxylating) | H(+) + 2 pyruvate <=> CO(2) + 2-acetyllactate | intracellular | 2.2.1.6, 4.1.3.18 | NKOR_RS05840 or ilvN or ilvB | -
(3R)-3-Hydroxybutanoyl-CoA hydro-lyase | H2O + crotonoyl-CoA(4-) <=> (R)-3-hydroxybutanoyl-CoA(4-) | intracellular | 1.1.1.36, 4.2.1.55 | NKOR_RS07310 | -
R04254 | CoA + poly(3-hydroxybutyrate) <=> (R)-3-hydroxybutanoyl-CoA(4-) | intracellular | 2.3.1.- | phaC | -
Vinylacetyl-CoA delta3-delta2-isomerase | crotonoyl-CoA(4-) <=> vinylacetyl-CoA(4-) | intracellular | 5.3.3.3 | NKOR_RS00855 | -
4-hydroxybutanoyl-CoA hydro-lyase | H2O + vinylacetyl-CoA(4-) <=> 4-hydroxybutyryl-CoA(4-) | intracellular | 4.2.1.120 | NKOR_RS00855 | -
Succinate:ubiquinone oxidoreductase | succinate(2-) + Ubiquinone <=> Ubiquinol + fumarate(2-) | intracellular | 1.3.5.1 | NKOR_RS01140 or NKOR_RS01145 or NKOR_RS01150 or NKOR_RS01155 | -
(S)-3-Hydroxybutanoyl-CoA hydro-lyase | H2O + crotonoyl-CoA(4-) <=> (S)-3-hydroxybutanoyl-CoA(4-) | intracellular | 4.2.1.-, 4.2.1.116, 4.2.1.17, 4.2.1.55 | NKOR_RS07310 | -

Genes: NKOR_RS08820, NKOR_RS04510, NKOR_RS08700, NKOR_RS05840, ilvN, ilvB, NKOR_RS07310, phaC, NKOR_RS00855, NKOR_RS01140, NKOR_RS01145, NKOR_RS01150, NKOR_RS01155

Subsystem: Butanoate metabolism